Organism: Escherichia coli W
Category: Metabolite Pathway / Metabolic
Propagated by homology from SMP0000792

Reactions among these elements
1. Adenosine triphosphate + L-Glutamic acid + Ammonia => Adenosine diphosphate + Phosphate + L-Glutamine; catalyst: Glutamine synthetase
2. Adenosine triphosphate + L-Glutamine + Ammonia => Adenosine diphosphate + Phosphate + L-Glutamine; catalyst: glutamine synthetase
3. L-Glutamic acid + Adenosine triphosphate + Ammonium => L-Glutamine + Hydrogen Ion + Adenosine diphosphate + Phosphate; catalyst: glutamine synthetase
4. L-Glutamic acid <=> D-Glutamic acid; catalyst: glutamate racemase

Proteins
glutaminase 2; glutaminase 1; Proton glutamate symport protein; Sodium/glutamate symport carrier protein; UDP-N-acetylmuramoylalanine--D-glutamate ligase; Glutamine synthetase; Glutamate racemase; UDP-N-acetylmuramate--L-alanine ligase; Glutamine transport ATP-binding protein glnQ; Glutamine transport system permease protein glnP; Glutamine-binding periplasmic protein; Glutamate/aspartate transport ATP-binding protein gltL; Glutamate/aspartate transport system permease protein gltK; Glutamate/aspartate transport system permease protein gltJ; Glutamate/aspartate periplasmic-binding protein

Genes in the diagram
glsB, glsA, gltP, gltS, murD, glnA, murI, murC, glnQ, glnP, glnH, gltL, gltK, gltJ, gltI

Compounds and other labels in the diagram
Adenosine diphosphate; Adenosine tetraphosphate; Adenosine triphosphate; Ammonia; Ammonium; D-Glutamic acid; D-Glutamine; Hydrogen Ion; L-Alanine; L-Glutamic acid; L-Glutamine; Phosphate; Sodium; UDP-N-acetylmuraminate; UDP-N-acetylmuramoyl-L-alanine; UDP-N-acetylmuramoyl-L-alanyl-D-glutamate; UDP-N-acetylmuramoylalanine--D-glutamate ligase; Water

Summary
L-Glutamine is transported into the cytoplasm through a glutamine ABC transporter. Once inside, L-glutamine is metabolized with glutaminase to produce an L-glutamic acid. This process can be reversed through a glutamine synthetase resulting in L-glutamine. L-glutamic acid can also be transported into the cytoplasm through various methods: a glutamate/aspartate:H+ symporter GltP, a glutamate:sodium symporter, or a glutamate/aspartate ABC transporter. L-Glutamic acid can proceed to L-glutamate metabolism or it can undergo a reversible reaction through a glutamate racemase resulting in D-glutamic acid. This compound can also be obtained from D-glutamine interacting with a glutaminase. D-Glutamic acid reacts with UDP-N-acetylmuramoyl-L-alanine through an ATP-driven UDP-N-acetylmuramoylalanine-D-glutamate ligase resulting in a UDP-N-acetylmuramoyl-L-alanyl-D-glutamate which is then integrated into peptidoglycan biosynthesis. UDP-N-acetylmuramoyl-L-alanine comes from the amino sugar and nucleotide sugar metabolism product, UDP-N-acetylmuraminate which reacts with L-alanine through an ATP-driven UDP-N-acetylmuramate-L-alanine ligase.

References
PMID 2179861, PMID 2129548, PMID 1630901, PMID 9097039, PMID 9278503, PMID 16738553, PMID 18723842, PMID 2882477, PMID 6134228, PMID 2858855, PMID 1355768, PMID 8098327, PMID 7028991, PMID 2197603, PMID 3027504, PMID 8905232

Pathway: D-Glutamine and D-Glutamate Metabolism (SMP0384275, PW392563)